MapMan bin: Multi-process regulation > Rop-GTPase regulatory system > RopGEF guanine nucleotide exchange factor activities > exchange factor (DHR2)
Species: Helianthus annuus
Database: MapMan bin assignment (PLAZA 5.0)
Identifier: 27.4.3.2
Parent bin: Multi-process regulation > Rop-GTPase regulatory system > RopGEF guanine nucleotide exchange factor activities

Genes assigned to this bin (2):
- HanXRQChr06g0171691
- HanXRQChr17g0541121
